Organism: Georgenia yuyongxinii. Proteins placed by automatic annotation (unreviewed entries).

Other members. Genes: rfbD (FJ693_19390, A0A552WJS6)

Pathway: dTDP-L-rhamnose biosynthesis (carbohydrate biosynthesis) in Georgenia yuyongxinii.
